Organism: Chlamydomonas reinhardtii
Source: MapMan bin assignment (MapMan 3, JGI v5.5)

Genes assigned to this bin (1):
- CHLRE_17g734644v5 (uncharacterized protein)

MapMan bin: hormone metabolism > brassinosteroid > synthesis-degradation > sterols > other
Identifier: 17.3.1.2.99
Parent bin: hormone metabolism > brassinosteroid > synthesis-degradation > sterols
